Lipid IV(A) biosynthesis in Rhodovulum strictum

Class: Glycolipid biosynthesis. Proteins placed by automatic annotation (unreviewed entries).

Sub-pathway: lipid IV(A) from (3R)-3-hydroxytetradecanoyl-[acyl-carrier-protein] and UDP-N-acetyl-alpha-D-glucosamine
Step 1 of 6: acyl-[acyl-carrier-protein]--UDP-N-acetylglucosamine O-acyltransferase (EC 2.3.1.129). Genes: lpxA (GH815_05040, A0A844B3P2)
  a (3R)-hydroxyacyl-[ACP] + UDP-N-acetyl-alpha-D-glucosamine = a UDP-3-O-[(3R)-3-hydroxyacyl]-N-acetyl-alpha-D-glucosamine + holo-[ACP] [RHEA:67812]
Step 2 of 6: UDP-3-O-acyl-N-acetylglucosamine deacetylase (EC 3.5.1.108). Genes: lpxC (GH815_10650, A0A844BKH8)
  a UDP-3-O-[(3R)-3-hydroxyacyl]-N-acetyl-alpha-D-glucosamine + H2O = a UDP-3-O-[(3R)-3-hydroxyacyl]-alpha-D-glucosamine + acetate [RHEA:67816]
Step 6 of 6: tetraacyldisaccharide 4'-kinase (EC 2.7.1.130). Genes: lpxK (GH815_02205, A0A844BFC8)
  a lipid A disaccharide + ATP = a lipid IVA + ADP + H(+) [RHEA:67840]
